# Cell cycle organisation > mitosis and meiosis > chromosome segregation > centromere assembly and maintenance > chromosome passenger complex (CPC) > component INCENP/WYRD

Organism: Oryza sativa ssp. japonica
Source: MapMan bin assignment (PLAZA 5.0)

Genes assigned to this bin (2):
- LOC4345906 (uncharacterized LOC4345906)
- LOC4347367 (uncharacterized LOC4347367)

Identifier: 13.3.2.2.1.2
Parent bin: Cell cycle organisation > mitosis and meiosis > chromosome segregation > centromere assembly and maintenance > chromosome passenger complex (CPC)
